FMN biosynthesis in Urbifossiella limnaea

Class: Cofactor biosynthesis. Proteins placed by automatic annotation (unreviewed entries).

Sub-pathway: FMN from riboflavin (ATP route)
Step 1 of 1: riboflavin kinase (EC 2.7.1.26); FAD synthase (EC 2.7.7.2). Genes: ribF (ETAA1_46890, A0A517XYW6)
  riboflavin + ATP = FMN + ADP + H(+) [RHEA:14357]
  FMN + ATP + H(+) = FAD + diphosphate [RHEA:17237]
